KBase model GCF_000209655.1: Reactions with no subsystem (part 2 of 2)
Organism: Pusillimonas sp. T7-7
228 reactions and 230 genes.

112. 10-methyl-3-oxo-dodecanoyl-ACP:NADP+ oxidoreductase (rxn05372_c0), EC 1.1.1.0
   NADPH + H+ + 10-methyl-3-oxo-dodecanoyl-ACP ⇌ NADP + 10-methyl-3-hydroxy-dodecanoyl-ACP  (cytosol)
   Genes: PT7_RS13605 and PT7_RS07755 and PT7_RS13635 and PT7_RS14330 and PT7_RS03125 and PT7_RS02330 and PT7_RS09315 and PT7_RS13685 and PT7_RS03165 and PT7_RS01840 and PT7_RS13160 and PT7_RS09275 and PT7_RS13060 and PT7_RS15630 and PT7_RS08245 and PT7_RS15950

113. 10-methyl-3-hydroxy-dodecanoyl-ACP hydro-lyase (rxn05373_c0), EC 4.2.1.0
   10-methyl-3-hydroxy-dodecanoyl-ACP → H2O + 10-methyl-trans-dodec-2-enoyl-ACP  (cytosol)

114. 10-methyl-trans-dodec-2-enoyl-ACP:NADP+ oxidoreductase (A-specific) (rxn05374_c0), EC 1.3.1.0
   NADPH + H+ + 10-methyl-trans-dodec-2-enoyl-ACP → NADP + 10-methyl-dodecanoyl-ACP  (cytosol)
   Genes: PT7_RS04315

115. 10-methyl-dodecanoyl-ACP:malonyl-[acyl-carrier-protein] C-acyltransferase (decarboxylating) (rxn05375_c0), EC 2.3.1.0
   Malonyl-acyl-carrierprotein- + 10-methyl-dodecanoyl-ACP → CO2 + ACP + 12-methyl-3-oxo-tetra-decanoyl-ACP  (cytosol)
   Genes: PT7_RS08235 and PT7_RS08255

116. 12-methyl-3-oxo-tetra-decanoyl-ACP:NADP+ oxidoreductase (rxn05376_c0), EC 1.1.1.0
   NADPH + H+ + 12-methyl-3-oxo-tetra-decanoyl-ACP ⇌ NADP + 12-methyl-3-hydroxy-tetra-decanoyl-ACP  (cytosol)
   Genes: PT7_RS13605 and PT7_RS07755 and PT7_RS13635 and PT7_RS09275 and PT7_RS14330 and PT7_RS03125 and PT7_RS02330 and PT7_RS03165 and PT7_RS09315 and PT7_RS13685 and PT7_RS13060 and PT7_RS15630 and PT7_RS13160 and PT7_RS01840 and PT7_RS08245 and PT7_RS15950

117. 12-methyl-3-hydroxy-tetra-decanoyl-ACP hydro-lyase (rxn05377_c0), EC 4.2.1.0
   12-methyl-3-hydroxy-tetra-decanoyl-ACP → H2O + 12-methyl-trans-tetra-dec-2-enoyl-ACP  (cytosol)

118. 12-methyl-trans-tetra-dec-2-enoyl-ACP:NAD+ oxidoreductase (A-specific) (rxn05437_c0), EC 1.3.1.0
   NADH + H+ + 12-methyl-trans-tetra-dec-2-enoyl-ACP → NAD + 12-methyl-tetra-decanoyl-ACP  (cytosol)
   Genes: PT7_RS17395

119. 12-methyl-tetra-decanoyl-ACP:malonyl-[acyl-carrier-protein] C-acyltransferase (decarboxylating) (rxn05379_c0), EC 2.3.1.0
   Malonyl-acyl-carrierprotein- + 12-methyl-tetra-decanoyl-ACP → CO2 + ACP + 14-methyl-3-oxo-hexa-decanoyl-ACP  (cytosol)
   Genes: PT7_RS08235 and PT7_RS08255

120. 14-methyl-3-oxo-hexa-decanoyl-ACP:NADP+ oxidoreductase (rxn05380_c0), EC 1.1.1.0
   NADPH + H+ + 14-methyl-3-oxo-hexa-decanoyl-ACP ⇌ NADP + 14-methyl-3-hydroxy-hexa-decanoyl-ACP  (cytosol)
   Genes: PT7_RS15950 and PT7_RS13605 and PT7_RS07755 and PT7_RS13635 and PT7_RS14330 and PT7_RS03125 and PT7_RS02330 and PT7_RS03165 and PT7_RS09315 and PT7_RS13685 and PT7_RS08245 and PT7_RS15630 and PT7_RS13160 and PT7_RS09275 and PT7_RS01840 and PT7_RS13060

121. 14-methyl-3-hydroxy-hexa-decanoyl-ACP hydro-lyase (rxn05381_c0), EC 4.2.1.0
   14-methyl-3-hydroxy-hexa-decanoyl-ACP → H2O + 14-methyl-trans-hexa-dec-2-enoyl-ACP  (cytosol)

122. 14-methyl-trans-hexa-dec-2-enoyl-ACP:NADP+ oxidoreductase (A-specific) (rxn05382_c0), EC 1.3.1.0
   NADPH + H+ + 14-methyl-trans-hexa-dec-2-enoyl-ACP → NADP + 14-methyl-hexa-decanoyl-ACP  (cytosol)
   Genes: PT7_RS04315

123. 14-methyl-trans-hexa-dec-2-enoyl-ACP:NAD+ oxidoreductase (A-specific) (rxn05438_c0), EC 1.3.1.0
   NADH + H+ + 14-methyl-trans-hexa-dec-2-enoyl-ACP → NAD + 14-methyl-hexa-decanoyl-ACP  (cytosol)
   Genes: PT7_RS17395

124. 12-methyl-trans-tetra-dec-2-enoyl-ACP:NADP+ oxidoreductase (A-specific) (rxn05378_c0), EC 1.3.1.0
   NADPH + H+ + 12-methyl-trans-tetra-dec-2-enoyl-ACP → NADP + 12-methyl-tetra-decanoyl-ACP  (cytosol)
   Genes: PT7_RS04315

125. 10-methyl-trans-dodec-2-enoyl-ACP:NAD+ oxidoreductase (A-specific) (rxn05436_c0), EC 1.3.1.0
   NADH + H+ + 10-methyl-trans-dodec-2-enoyl-ACP → NAD + 10-methyl-dodecanoyl-ACP  (cytosol)
   Genes: PT7_RS17395

126. 8-methyl-trans-dec-2-enoyl-ACP:NADP+ oxidoreductase (A-specific) (rxn05370_c0), EC 1.3.1.0
   NADPH + H+ + 8-methyl-trans-dec-2-enoyl-ACP → NADP + 8-methyl-decanoyl-ACP  (cytosol)
   Genes: PT7_RS04315

127. 6-methyl-trans-oct-2-enoyl-ACP:NADP+ oxidoreductase (A-specific) (rxn05366_c0), EC 1.3.1.0
   NADPH + H+ + 6-methyl-trans-oct-2-enoyl-ACP → NADP + 6-methyl-octanoyl-ACP  (cytosol)
   Genes: PT7_RS04315

128. 4-methyl-trans-hex-2-enoyl-ACP:NAD+ oxidoreductase (A-specific) (rxn05433_c0), EC 1.3.1.0
   NADH + H+ + 4-methyl-trans-hex-2-enoyl-ACP → NAD + 4-methyl-hexanoyl-ACP  (cytosol)
   Genes: PT7_RS17395

129. anteisoheptadecanoyl-lipoteichoic acid synthesis (n=24), linked, N-acetylglucosamine substituted (rxn10311_c0), EC 2.7.8.-
   24 UDP-N-acetylglucosamine + Anteisoheptadecanoyllipoteichoic acid (n=24), linked, unsubstituted ⇌ 24 UDP + Anteisoheptadecanoyllipoteichoic acid (n=24), linked, N-acetyl-D-glucosamine  (cytosol)
   Genes: PT7_RS10455

130. citrate hydroxymutase (rxn00973_c0), EC 4.2.1.3
   Citrate ⇌ Isocitrate  (cytosol)
   Genes: PT7_RS01960 and PT7_RS12735

131. DNA replication (rxn13783_c0)
   → DNA replication  (cytosol)
   Genes: PT7_RS08005 and PT7_RS07265 and PT7_RS06955 and PT7_RS02440 and PT7_RS03970 and PT7_RS08445 and PT7_RS16570 and PT7_RS14375 and PT7_RS13880 and PT7_RS03515 and PT7_RS11860 and PT7_RS08435 and PT7_RS18100 and PT7_RS05170 and PT7_RS14370 and PT7_RS00430 and PT7_RS06745 and PT7_RS05925 and PT7_RS06950 and PT7_RS14365 and PT7_RS00290

132. rxn12008 (rxn12008_c0), EC 2.5.1.-
   Isopentenyldiphosphate + all-trans-Heptaprenyl diphosphate → PPi + H+ + Farnesylfarnesylgeraniol  (cytosol)
   Genes: PT7_RS16635

133. aminopeptidase (rxn12637_c0), EC 3.4.13.18
   H2O + gly-asp-L ⇌ Glycine + L-Aspartate  (cytosol)
   Genes: PT7_RS04995 or PT7_RS08160 or PT7_RS07545

134. Gly-Phe aminopeptidase (rxn12846_c0), EC 3.4.11.2
   H2O + Gly-Phe ⇌ Glycine + L-Phenylalanine  (cytosol)
   Genes: PT7_RS04995 or PT7_RS08160 or PT7_RS07545

135. aminopeptidase (rxn12641_c0), EC 3.4.13.18
   H2O + L-alanylglycine ⇌ Glycine + L-Alanine  (cytosol)
   Genes: PT7_RS04995 or PT7_RS08160 or PT7_RS07545

136. Gly-Try aminopeptidase (rxn12847_c0), EC 3.4.11.2
   H2O + Gly-Tyr ⇌ Glycine + L-Tyrosine  (cytosol)
   Genes: PT7_RS04995 or PT7_RS08160 or PT7_RS07545

137. aminopeptidase (rxn12646_c0), EC 3.4.13.18
   H2O + Gly-Gln ⇌ Glycine + L-Glutamine  (cytosol)
   Genes: PT7_RS04995 or PT7_RS08160 or PT7_RS07545

138. Gly-Cys aminopeptidase (rxn12844_c0), EC 3.4.11.2
   H2O + Gly-Cys ⇌ Glycine + L-Cysteine  (cytosol)
   Genes: PT7_RS04995 or PT7_RS08160 or PT7_RS07545

139. methionyl aminopeptidase (rxn12634_c0)
   H2O + gly-glu-L ⇌ L-Glutamate + Glycine  (cytosol)
   Genes: PT7_RS04995 or PT7_RS08160 or PT7_RS07545

140. 10-Formyltetrahydrofolate:L-glutamate ligase (ADP-forming) (rxn01210_c0), EC 6.3.2.12, 6.3.2.17
   ATP + L-Glutamate + 10-Formyltetrahydrofolate → ADP + Phosphate + H+ + 10-Formyl-THF-L-glutamate  (cytosol)
   Genes: PT7_RS04965

141. methionyl aminopeptidase (rxn12640_c0)
   H2O + ala-L-glu-L ⇌ L-Glutamate + L-Alanine  (cytosol)
   Genes: PT7_RS04995 or PT7_RS08160 or PT7_RS07545

142. 4-Hydroxy-L-glutamate:2-oxoglutarate aminotransferase (rxn02339_c0), EC 2.6.1.23
   2-Oxoglutarate + 4-Hydroxy-L-glutamate ⇌ L-Glutamate + 4-Hydroxy-2-oxoglutarate  (cytosol)
   Genes: PT7_RS10025 and PT7_RS17470 and PT7_RS01780 and PT7_RS10505 and PT7_RS14280

143. gamma-glutamyltranspeptidase family protein (rxn02792_c0), EC 2.3.2.2
   L-Glutamate + H+ + L-3-Cyanoalanine → H2O + CO2 + gamma-Glutamyl-3-aminopropiononitrile  (cytosol)
   Genes: PT7_RS09925 and PT7_RS10315

144. methionyl aminopeptidase (rxn12644_c0)
   H2O + ala-L-Thr-L ⇌ L-Alanine + L-Threonine  (cytosol)
   Genes: PT7_RS04995 or PT7_RS08160 or PT7_RS07545

145. aminopeptidase (rxn12639_c0), EC 3.4.13.18
   H2O + Ala-Gln ⇌ L-Alanine + L-Glutamine  (cytosol)
   Genes: PT7_RS04995 or PT7_RS08160 or PT7_RS07545

146. aminopeptidase (rxn12633_c0), EC 3.4.13.18
   H2O + ala-L-asp-L ⇌ L-Alanine + L-Aspartate  (cytosol)
   Genes: PT7_RS04995 or PT7_RS08160 or PT7_RS07545

147. aminopeptidase (rxn12642_c0), EC 3.4.13.18
   H2O + Ala-His ⇌ L-Alanine + L-Histidine  (cytosol)
   Genes: PT7_RS04995 or PT7_RS08160 or PT7_RS07545

148. methionyl aminopeptidase (rxn12636_c0)
   H2O + H+ + met-L-ala-L ⇌ L-Alanine + L-Methionine  (cytosol)
   Genes: PT7_RS04995 or PT7_RS08160 or PT7_RS07545

149. aminopeptidase (rxn12635_c0), EC 3.4.13.18
   H2O + Gly-Met ⇌ Glycine + L-Methionine  (cytosol)
   Genes: PT7_RS04995 or PT7_RS08160 or PT7_RS07545

150. Gly-Leu aminopeptidase (rxn12845_c0), EC 3.4.11.2
   H2O + Gly-Leu ⇌ Glycine + L-Leucine  (cytosol)
   Genes: PT7_RS04995 or PT7_RS08160 or PT7_RS07545

151. methionyl aminopeptidase (rxn12645_c0)
   H2O + gly-asn-L ⇌ Glycine + L-Asparagine  (cytosol)
   Genes: PT7_RS04995 or PT7_RS08160 or PT7_RS07545

152. Methyltransferase (rxn11944_c0), EC 2.1.1.-
   S-Adenosyl-homocysteine + H+ + 5-Methyltetrahydropteroyltri-L-glutamate ⇌ S-Adenosyl-L-methionine + Tetrahydropteroyltri-L-glutamate  (cytosol)
   Genes: PT7_RS06575

153. 14-methyl-trans-pentadec-2-enoyl-ACP:NADP+ oxidoreductase (A-specific) (rxn05432_c0), EC 1.3.1.0
   NADPH + H+ + 14-methyl-trans-pentadec-2-enoyl-ACP → NADP + 14-methyl-pentadecanoyl-ACP  (cytosol)
   Genes: PT7_RS04315

154. 10-methyl-trans-undec-2-enoyl-ACP:NADP+ oxidoreductase (A-specific) (rxn05424_c0), EC 1.3.1.0
   NADPH + H+ + 10-methyl-trans-undec-2-enoyl-ACP → NADP + 10-methyl-undecanoyl-ACP  (cytosol)
   Genes: PT7_RS04315

155. 10-methyl-undecanoyl-ACP:malonyl-[acyl-carrier-protein] C-acyltransferase (decarboxylating) (rxn05425_c0), EC 2.3.1.0
   Malonyl-acyl-carrierprotein- + 10-methyl-undecanoyl-ACP → CO2 + ACP + 12-methyl-3-oxo-tridecanoyl-ACP  (cytosol)
   Genes: PT7_RS08235 and PT7_RS08255

156. 12-methyl-3-oxo-tridecanoyl-ACP:NADP+ oxidoreductase (rxn05426_c0), EC 1.1.1.0
   NADPH + H+ + 12-methyl-3-oxo-tridecanoyl-ACP ⇌ NADP + 12-methyl-3-hydroxy-tridecanoyl-ACP  (cytosol)
   Genes: PT7_RS13605 and PT7_RS15950 and PT7_RS07755 and PT7_RS13635 and PT7_RS14330 and PT7_RS03125 and PT7_RS02330 and PT7_RS03165 and PT7_RS13685 and PT7_RS09315 and PT7_RS01840 and PT7_RS13160 and PT7_RS09275 and PT7_RS15630 and PT7_RS08245 and PT7_RS13060

157. NAD kinase (dTTP) (rxn10060_c0), EC 2.7.1.23
   NAD + TTP ⇌ NADP + H+ + dTDP  (cytosol)
   Genes: PT7_RS09420

158. palmitoyl-lipoteichoic acid synthesis (n=24), linked, N-acetylglucosamine substituted (rxn10307_c0), EC 2.7.8.-
   24 UDP-N-acetylglucosamine + Palmitoyllipoteichoic acid (n=24), linked, unsubstituted ⇌ 24 UDP + Palmitoyllipoteichoic acid (n=24), linked, N-acetyl-D-glucosamine  (cytosol)
   Genes: PT7_RS10455

159. methionyl aminopeptidase (rxn12638_c0)
   H2O + gly-pro-L → Glycine + L-Proline  (cytosol)
   Genes: PT7_RS04995 or PT7_RS08160 or PT7_RS07545

160. (S)-2-methylbutanoyl-CoA:oxygen 2,3-oxidoreductase (rxn02268_c0), EC 1.3.99.2
   O2 + 2 2-Methylbutyryl-CoA → 2 H2O + 2 Tiglyl-CoA  (cytosol)
   Genes: PT7_RS03250 and PT7_RS14775 and PT7_RS00215 and PT7_RS13215 and PT7_RS13080 and PT7_RS11130 and PT7_RS09270

161. FACOAL150(anteiso) (rxn05248_c0), EC 6.2.1.3
   ATP + CoA + fa4 → PPi + AMP + fa4coa  (cytosol)
   Genes: PT7_RS06375 and PT7_RS16405 and PT7_RS13210 and PT7_RS09255 and PT7_RS14340 and PT7_RS16410 and PT7_RS12875 and PT7_RS14075 and PT7_RS02405 and PT7_RS00790 and PT7_RS16435 and PT7_RS13075 and PT7_RS12595 and PT7_RS11790

162. 8-methyl-trans-non-2-enoyl-ACP:NADP+ oxidoreductase (A-specific) (rxn05420_c0), EC 1.3.1.0
   NADPH + H+ + 8-methyl-trans-non-2-enoyl-ACP → NADP + 8-methyl-nonanoyl-ACP  (cytosol)
   Genes: PT7_RS04315

163. 8-methyl-nonanoyl-ACP:malonyl-[acyl-carrier-protein] C-acyltransferase (decarboxylating) (rxn05421_c0), EC 2.3.1.0
   Malonyl-acyl-carrierprotein- + 8-methyl-nonanoyl-ACP → CO2 + ACP + 10-methyl-3-oxo-undecanoyl-ACP  (cytosol)
   Genes: PT7_RS08235 and PT7_RS08255

164. 10-methyl-3-oxo-undecanoyl-ACP:NADP+ oxidoreductase (rxn05422_c0), EC 1.1.1.0
   NADPH + H+ + 10-methyl-3-oxo-undecanoyl-ACP ⇌ NADP + 10-methyl-3-hydroxy-undecanoyl-ACP  (cytosol)
   Genes: PT7_RS13605 and PT7_RS15950 and PT7_RS07755 and PT7_RS13635 and PT7_RS14330 and PT7_RS03125 and PT7_RS02330 and PT7_RS03165 and PT7_RS13685 and PT7_RS09315 and PT7_RS08245 and PT7_RS15630 and PT7_RS13160 and PT7_RS09275 and PT7_RS01840 and PT7_RS13060

165. 6-methyl-trans-hept-2-enoyl-ACP:NADP+ oxidoreductase (A-specific) (rxn05416_c0), EC 1.3.1.0
   NADPH + H+ + 6-methyl-trans-hept-2-enoyl-ACP → NADP + 6-methyl-heptanoyl-ACP  (cytosol)
   Genes: PT7_RS04315

166. 6-methyl-heptanoyl-ACP:malonyl-[acyl-carrier-protein] C-acyltransferase (decarboxylating) (rxn05417_c0), EC 2.3.1.0
   Malonyl-acyl-carrierprotein- + 6-methyl-heptanoyl-ACP → CO2 + ACP + 8-methyl-3-oxo-nonanoyl-ACP  (cytosol)
   Genes: PT7_RS08235 and PT7_RS08255

167. 8-methyl-3-oxo-nonanoyl-ACP:NADP+ oxidoreductase (rxn05418_c0), EC 1.1.1.0
   NADPH + H+ + 8-methyl-3-oxo-nonanoyl-ACP ⇌ NADP + 8-methyl-3-hydroxy-nonanoyl-ACP  (cytosol)
   Genes: PT7_RS13605 and PT7_RS07755 and PT7_RS13635 and PT7_RS09275 and PT7_RS14330 and PT7_RS03125 and PT7_RS02330 and PT7_RS09315 and PT7_RS03165 and PT7_RS13685 and PT7_RS08245 and PT7_RS15630 and PT7_RS13160 and PT7_RS13060 and PT7_RS01840 and PT7_RS15950

168. anteisopentadecanoyl-lipoteichoic acid synthesis (n=24), linked, N-acetylglucosamine substituted (rxn10314_c0), EC 2.7.8.-
   24 UDP-N-acetylglucosamine + Anteisopentadecanoyllipoteichoic acid (n=24), linked, unsubstituted ⇌ 24 UDP + Anteisopentadecanoyllipoteichoic acid (n=24), linked, N-acetyl-D-glucosamine  (cytosol)
   Genes: PT7_RS10455

169. NCAIR synthetase and NCAIR mutase (rxn05229_c0)
   ATP + H2CO3 + AIR → ADP + Phosphate + H+ + 5'-Phosphoribosyl-4-carboxy-5-aminoimidazole  (cytosol)
   Genes: PT7_RS09965 and PT7_RS09960

170. 14-methyl-trans-pentadec-2-enoyl-ACP:NAD+ oxidoreductase (A-specific) (rxn05450_c0), EC 1.3.1.0
   NADH + H+ + 14-methyl-trans-pentadec-2-enoyl-ACP → NAD + 14-methyl-pentadecanoyl-ACP  (cytosol)
   Genes: PT7_RS17395

171. 4-amino-5-hydroxymethyl-2-methylpyrimidine synthetase (rxn09997_c0)
   H2O + AIR ⇌ 0.5 O2 + Phosphate + H+ + Glycolaldehyde + Toxopyrimidine  (cytosol)
   Genes: PT7_RS04420

172. Acetyl-CoA:carbon-dioxide ligase (ADP-forming) (rxn06673_c0), EC 6.4.1.2
   Acetyl-CoA + Carboxybiotin-carboxyl-carrier protein → Malonyl-CoA + Holo-[carboxylase]  (cytosol)
   Genes: PT7_RS08315 and PT7_RS01045

173. 10-methyl-trans-undec-2-enoyl-ACP:NAD+ oxidoreductase (A-specific) (rxn05448_c0), EC 1.3.1.0
   NADH + H+ + 10-methyl-trans-undec-2-enoyl-ACP → NAD + 10-methyl-undecanoyl-ACP  (cytosol)
   Genes: PT7_RS17395

174. 6-methyl-trans-hept-2-enoyl-ACP:NAD+ oxidoreductase (A-specific) (rxn05446_c0), EC 1.3.1.0
   NADH + H+ + 6-methyl-trans-hept-2-enoyl-ACP → NAD + 6-methyl-heptanoyl-ACP  (cytosol)
   Genes: PT7_RS17395

175. guanylate kinase (GMP:dATP) (rxn09562_c0)
   H+ + dATP + GMP ⇌ GDP + dADP  (cytosol)
   Genes: PT7_RS04845 and PT7_RS06465

176. isohexadecanoyl-phosphatidylserine decarboxylase (rxn10237_c0), EC 4.1.1.65
   2 H+ + Diisohexadecanoylphosphatidylserine ⇌ CO2 + Diisohexadecanoylphosphatidylethanolamine  (cytosol)
   Genes: PT7_RS09205

177. RNA transcription (rxn13784_c0)
   → RNA transcription  (cytosol)
   Genes: PT7_RS06865 and PT7_RS02165 and PT7_RS14185 and PT7_RS14190 and PT7_RS14360 and PT7_RS00130 and PT7_RS06740 and PT7_RS12460 and PT7_RS13970 and PT7_RS08195 and PT7_RS12410

178. Ferrocytochrome-c:oxygen oxidoreductase (rxn00058_c0), EC 1.7.2.1, 1.9.3.1
   O2 + 4 H+ + 4 Cytochrome c2+ ⇌ 2 H2O + 4 Cytochrome c3+  (cytosol)
   Genes: (PT7_RS04515 and PT7_RS13395) or PT7_RS07025 or (PT7_RS04510 and PT7_RS13400) or (PT7_RS08850 and PT7_RS10480 and PT7_RS07035) or (PT7_RS10485 and PT7_RS07040 and PT7_RS08855) or (PT7_RS04510 and PT7_RS13415)

179. aldehyde dehydrogenase (aminoacetaldehyde, NAD) (rxn05735_c0)
   H2O + NAD + Aminoacetaldehyde → NADH + Glycine + 2 H+  (cytosol)
   Genes: PT7_RS07705 and PT7_RS15990 and PT7_RS14840 and PT7_RS11990 and PT7_RS07760 and PT7_RS01770

180. aminopeptidase (rxn12643_c0), EC 3.4.13.18
   H2O + Ala-Leu → L-Alanine + L-Leucine  (cytosol)
   Genes: PT7_RS04995 or PT7_RS08160 or PT7_RS07545

181. FACOAL170(anteiso) (rxn05251_c0), EC 6.2.1.3
   ATP + CoA + fa12 → PPi + AMP + fa12coa  (cytosol)
   Genes: PT7_RS06375 and PT7_RS16405 and PT7_RS13210 and PT7_RS09255 and PT7_RS14340 and PT7_RS16410 and PT7_RS12875 and PT7_RS14075 and PT7_RS02405 and PT7_RS00790 and PT7_RS16435 and PT7_RS13075 and PT7_RS12595 and PT7_RS11790

182. 2-octaprenyl-6-methoxyphenol hydroxylase (rxn12224_c0)
   O2 + 2-Octaprenyl-6-methoxyphenol → H2O + 2-Octaprenyl-6-methoxy-1,4-benzoquinone  (cytosol)
   Genes: PT7_RS09750

183. Protein biosynthesis (rxn13782_c0)
   → Protein biosynthesis  (cytosol)
   Genes: PT7_RS14890 and PT7_RS06835 and PT7_RS06165 and PT7_RS17170 and PT7_RS06810 and PT7_RS14085 and PT7_RS14115 and PT7_RS06875 and PT7_RS14200 and PT7_RS01050 and PT7_RS14105 and PT7_RS02250 and PT7_RS14195 and PT7_RS02260 and PT7_RS14160 and PT7_RS07990 and PT7_RS16980 and PT7_RS14005 and PT7_RS14095 and PT7_RS14145 and PT7_RS00245 and PT7_RS11695 and PT7_RS14015 and PT7_RS14035 and PT7_RS14050 and PT7_RS05000 and PT7_RS07985 and PT7_RS14165 and PT7_RS14100 and PT7_RS11685 and PT7_RS11690 and PT7_RS06885 and PT7_RS13985 and PT7_RS14090 and PT7_RS13990 and PT7_RS14120 and PT7_RS03490 and PT7_RS03345 and PT7_RS17235 and PT7_RS09320 and PT7_RS03910 and PT7_RS06750 and PT7_RS09190 and PT7_RS14020 and PT7_RS14205 and PT7_RS07945 and PT7_RS01035 and PT7_RS14010 and PT7_RS16975 and PT7_RS08265 and PT7_RS14125 and PT7_RS02265 and PT7_RS12505 and PT7_RS06170 and PT7_RS06155 and PT7_RS10565 and PT7_RS06230 and PT7_RS14045 and PT7_RS06160 and PT7_RS14080 and PT7_RS00240 and PT7_RS14110 and PT7_RS07995 and PT7_RS14025 and PT7_RS13965 and PT7_RS14040 and PT7_RS14030 and PT7_RS02085 and PT7_RS13980 and PT7_RS13975 and PT7_RS17205 and PT7_RS13490 and PT7_RS17200 and PT7_RS07160

184. anteisopentadecanoyl-phosphatidylserine decarboxylase (rxn10236_c0), EC 4.1.1.65
   2 H+ + Dianteisopentadecanoylphosphatidylserine ⇌ CO2 + Dianteisopentadecanoylphosphatidylethanolamine  (cytosol)
   Genes: PT7_RS09205

185. Octodecanoyl-ACP:NADP+ oxidoreductase (A-specific) (rxn05463_c0), EC 1.3.1.0
   NADPH + H+ + trans-Octodec-2-enoyl-ACP → NADP + Octodecanoyl-ACP  (cytosol)
   Genes: PT7_RS04315

186. 4-methyl-trans-pent-2-enoyl-ACP:NADP+ oxidoreductase (A-specific) (rxn05412_c0), EC 1.3.1.0
   NADPH + H+ + 4-methyl-trans-pent-2-enoyl-ACP → NADP + 4-methyl-pentanoyl-ACP  (cytosol)
   Genes: PT7_RS04315

187. 4-methyl-pentanoyl-ACP:malonyl-[acyl-carrier-protein] C-acyltransferase (decarboxylating) (rxn05413_c0), EC 2.3.1.0
   Malonyl-acyl-carrierprotein- + 4-methyl-pentanoyl-ACP → CO2 + ACP + 6-methyl-3-oxo-heptanoyl-ACP  (cytosol)
   Genes: PT7_RS08235 and PT7_RS08255

188. 6-methyl-3-oxo-heptanoyl-ACP:NADP+ oxidoreductase (rxn05414_c0), EC 1.1.1.0
   NADPH + H+ + 6-methyl-3-oxo-heptanoyl-ACP ⇌ NADP + 6-methyl-3-hydroxy-heptanoyl-ACP  (cytosol)
   Genes: PT7_RS13605 and PT7_RS15950 and PT7_RS07755 and PT7_RS13635 and PT7_RS14330 and PT7_RS03125 and PT7_RS02330 and PT7_RS03165 and PT7_RS13685 and PT7_RS09315 and PT7_RS08245 and PT7_RS15630 and PT7_RS13160 and PT7_RS09275 and PT7_RS01840 and PT7_RS13060

189. 12-methyl-trans-tridec-2-enoyl-ACP:NADP+ oxidoreductase (A-specific) (rxn05428_c0), EC 1.3.1.0
   NADPH + H+ + 12-methyl-trans-tridec-2-enoyl-ACP → NADP + 12-methyl-tridecanoyl-ACP  (cytosol)
   Genes: PT7_RS04315

190. 12-methyl-tridecanoyl-ACP:malonyl-[acyl-carrier-protein] C-acyltransferase (decarboxylating) (rxn05429_c0), EC 2.3.1.0
   Malonyl-acyl-carrierprotein- + 12-methyl-tridecanoyl-ACP → CO2 + ACP + 14-methyl-3-oxo-pentadecanoyl-ACP  (cytosol)
   Genes: PT7_RS08235 and PT7_RS08255

191. 14-methyl-3-oxo-pentadecanoyl-ACP:NADP+ oxidoreductase (rxn05430_c0), EC 1.1.1.0
   NADPH + H+ + 14-methyl-3-oxo-pentadecanoyl-ACP ⇌ NADP + 14-methyl-3-hydroxy-pentadecanoyl-ACP  (cytosol)
   Genes: PT7_RS13605 and PT7_RS07755 and PT7_RS13635 and PT7_RS14330 and PT7_RS03125 and PT7_RS02330 and PT7_RS09315 and PT7_RS13685 and PT7_RS03165 and PT7_RS08245 and PT7_RS15630 and PT7_RS13160 and PT7_RS09275 and PT7_RS13060 and PT7_RS01840 and PT7_RS15950

192. isopentadecanoyl-phosphatidylserine decarboxylase (rxn10235_c0), EC 4.1.1.65
   2 H+ + Diisopentadecanoylphosphatidylserine ⇌ CO2 + Diisopentadecanoylphosphatidylethanolamine  (cytosol)
   Genes: PT7_RS09205

193. 2-Acetolactate methylmutase (rxn02187_c0), EC 5.4.99.3
   ALCTT ⇌ 2-Oxo-3-hydroxyisovalerate  (cytosol)
   Genes: PT7_RS09210

194. 3-Oxooctodecanoyl-ACP:malonyl-[acyl-carrier-protein] C-acyltransferase (decarboxylating) (rxn05460_c0), EC 2.3.1.0
   hexadecanoyl-acp + Malonyl-acyl-carrierprotein- → CO2 + ACP + 3-Oxooctodecanoyl-ACP  (cytosol)
   Genes: PT7_RS08235 and PT7_RS08255

195. 3-Hydroxyoctodecanoyl-ACP:NADP+ oxidoreductase (rxn05461_c0), EC 1.1.1.0
   NADPH + H+ + 3-Oxooctodecanoyl-ACP ⇌ NADP + 3-Hydroxyoctodecanoyl-ACP  (cytosol)
   Genes: PT7_RS13605 and PT7_RS07755 and PT7_RS13635 and PT7_RS14330 and PT7_RS03125 and PT7_RS02330 and PT7_RS09315 and PT7_RS13685 and PT7_RS03165 and PT7_RS08245 and PT7_RS15630 and PT7_RS13160 and PT7_RS09275 and PT7_RS13060 and PT7_RS01840 and PT7_RS15950

196. isopentadecanoyl-lipoteichoic acid synthesis (n=24), linked, N-acetylglucosamine substituted (rxn10313_c0), EC 2.7.8.-
   24 UDP-N-acetylglucosamine + Isopentadecanoyllipoteichoic acid (n=24), linked, unsubstituted ⇌ 24 UDP + Isopentadecanoyllipoteichoic acid (n=24), linked, N-acetyl-D-glucosamine  (cytosol)
   Genes: PT7_RS10455

197. rxn04132 (rxn04132_c0)
   H2O + 5-Hydroxyisourate → CO2 + H+ + (R)-Allantoin  (cytosol)

198. D-mannose-6-phosphate aldose-ketose-isomerase (rxn00559_c0), EC 5.3.1.8
   D-mannose-6-phosphate ⇌ D-fructose-6-phosphate  (cytosol)
   Genes: PT7_RS05510

199. D-glucose-6-phosphate aldose-ketose-isomerase (rxn00558_c0), EC 5.3.1.9
   D-glucose-6-phosphate ⇌ D-fructose-6-phosphate  (cytosol)
   Genes: PT7_RS15390

200. diphosphate:D-fructose-6-phosphate 1-phosphotransferase (rxn00551_c0), EC 2.7.1.90
   PPi + D-fructose-6-phosphate → Phosphate + H+ + D-fructose-1,6-bisphosphate  (cytosol)

201. isotetradecanoyl-phosphatidylserine decarboxylase (rxn10234_c0), EC 4.1.1.65
   2 H+ + Diisotetradecanoylphosphatidylserine ⇌ CO2 + Diisotetradecanoylphosphatidylethanolamine  (cytosol)
   Genes: PT7_RS09205

202. isoheptadecanoyl-lipoteichoic acid synthesis (n=24), linked, N-acetylglucosamine substituted (rxn10310_c0), EC 2.7.8.-
   24 UDP-N-acetylglucosamine + Isoheptadecanoyllipoteichoic acid (n=24), linked, unsubstituted ⇌ 24 UDP + Isoheptadecanoyllipoteichoic acid (n=24), linked, N-acetyl-D-glucosamine  (cytosol)
   Genes: PT7_RS10455

203. FACOAL140(ISO) (rxn05247_c0), EC 6.2.1.3
   ATP + CoA + fa1 → PPi + AMP + fa1coa  (cytosol)
   Genes: PT7_RS06375 and PT7_RS16405 and PT7_RS13210 and PT7_RS09255 and PT7_RS14340 and PT7_RS16410 and PT7_RS12875 and PT7_RS14075 and PT7_RS02405 and PT7_RS00790 and PT7_RS16435 and PT7_RS13075 and PT7_RS12595 and PT7_RS11790

204. Nitrous-oxide:(acceptor) oxidoreductase (NO-forming) (rxn11932_c0), EC 1.7.99.7
   Quinol + 2 NO ⇌ H2O + Chinone + Nitrous oxide  (cytosol)
   Genes: PT7_RS10675 and PT7_RS02630

205. 4-methyl-trans-pent-2-enoyl-ACP:NAD+ oxidoreductase (A-specific) (rxn05445_c0), EC 1.3.1.0
   NADH + H+ + 4-methyl-trans-pent-2-enoyl-ACP → NAD + 4-methyl-pentanoyl-ACP  (cytosol)
   Genes: PT7_RS17395

206. 12-methyl-trans-tridec-2-enoyl-ACP:NAD+ oxidoreductase (A-specific) (rxn05449_c0), EC 1.3.1.0
   NADH + H+ + 12-methyl-trans-tridec-2-enoyl-ACP → NAD + 12-methyl-tridecanoyl-ACP  (cytosol)
   Genes: PT7_RS17395

207. glycerol-3-phosphate: acyl-coa acyltransferase (16:0) (rxn10202_c0), EC 2.3.1.15
   H+ + Glycerol-3-phosphate + Palmitoyl-CoA → CoA + 1-hexadecanoyl-sn-glycerol 3-phosphate  (cytosol)
   Genes: PT7_RS04715 and PT7_RS08260

208. palmitoyl-1-acylglycerol-3-phosphate O-acyltransferase (rxn10211_c0), EC 2.3.1.51
   Palmitoyl-CoA + 1-hexadecanoyl-sn-glycerol 3-phosphate → CoA + 1,2-dihexadecanoyl-sn-glycerol 3-phosphate  (cytosol)
   Genes: PT7_RS17050 and PT7_RS00230

209. 4a-hydroxytetrahydrobiopterin hydro-lyase (rxn03236_c0), EC 4.2.1.96
   4a-Hydroxytetrahydrobiopterin ⇌ H2O + Dihydrobiopterin  (cytosol)
   Genes: PT7_RS14665

210. FACOAL170(ISO) (rxn05252_c0), EC 6.2.1.3
   ATP + CoA + fa11 → PPi + AMP + fa11coa  (cytosol)
   Genes: PT7_RS06375 and PT7_RS13210 and PT7_RS16405 and PT7_RS09255 and PT7_RS14340 and PT7_RS16410 and PT7_RS12875 and PT7_RS14075 and PT7_RS02405 and PT7_RS00790 and PT7_RS16435 and PT7_RS13075 and PT7_RS12595 and PT7_RS11790

211. stearoyl-lipoteichoic acid synthesis (n=24), linked, N-acetylglucosamine substituted (rxn10309_c0), EC 2.7.8.-
   24 UDP-N-acetylglucosamine + Stearoyllipoteichoic acid (n=24), linked, unsubstituted ⇌ 24 UDP + Stearoyllipoteichoic acid (n=24), linked, N-acetyl-D-glucosamine  (cytosol)
   Genes: PT7_RS10455

212. FACOAL150(ISO) (rxn05249_c0), EC 6.2.1.3
   ATP + CoA + fa3 → PPi + AMP + fa3coa  (cytosol)
   Genes: PT7_RS06375 and PT7_RS16405 and PT7_RS13210 and PT7_RS09255 and PT7_RS14340 and PT7_RS16410 and PT7_RS12875 and PT7_RS14075 and PT7_RS02405 and PT7_RS00790 and PT7_RS16435 and PT7_RS13075 and PT7_RS12595 and PT7_RS11790

213. Dihydrolipoamide:NAD+ oxidoreductase (rxn01241_c0), EC 1.8.1.4
   NAD + Dihydrolipoamide ⇌ NADH + H+ + Lipoamide  (cytosol)
   Genes: PT7_RS04100 or PT7_RS04920 or PT7_RS02075 or (PT7_RS13585 and PT7_RS04960)

214. isohexadecanoyl-lipoteichoic acid synthesis (n=24), linked, N-acetylglucosamine substituted (rxn10315_c0), EC 2.7.8.-
   24 UDP-N-acetylglucosamine + Isohexadecanoyllipoteichoic acid (n=24), linked, unsubstituted ⇌ 24 UDP + Isohexadecanoyllipoteichoic acid (n=24), linked, N-acetyl-D-glucosamine  (cytosol)
   Genes: PT7_RS10455

215. 8-methyl-trans-non-2-enoyl-ACP:NAD+ oxidoreductase (A-specific) (rxn05447_c0), EC 1.3.1.0
   NADH + H+ + 8-methyl-trans-non-2-enoyl-ACP → NAD + 8-methyl-nonanoyl-ACP  (cytosol)
   Genes: PT7_RS17395

216. rxn04133 (rxn04133_c0)
   H2O + 5-Hydroxyisourate → CO2 + H+ + Allantoin  (cytosol)

217. myristoyl-lipoteichoic acid synthesis (n=24), linked, N-acetylglucosamine substituted (rxn10308_c0), EC 2.7.8.-
   24 UDP-N-acetylglucosamine + Myristoyllipoteichoic acid (n=24), linked, unsubstituted ⇌ 24 UDP + Myristoyllipoteichoic acid (n=24), linked, N-acetyl-D-glucosamine  (cytosol)
   Genes: PT7_RS10455

218. protein-dithiol:NADP+ oxidoreductase (rxn06526_c0), EC 1.8.1.8
   NADP + Protein dithiol ⇌ NADPH + H+ + Protein disulfide  (cytosol)
   Genes: PT7_RS13955

219. Cystathionine L-homocysteine-lyase (deaminating) (rxn00950_c0), EC 4.4.1.8
   H2O + Cystathionine → NH3 + Pyruvate + Homocysteine  (cytosol)
   Genes: PT7_RS14875 and PT7_RS13110 and PT7_RS08730

220. 2-Acetolactate pyruvate-lyase (carboxylating) (rxn02185_c0), EC 2.2.1.6
   TPP + ALCTT ⇌ Pyruvate + 2-Hydroxyethyl-ThPP  (cytosol)
   Genes: PT7_RS07795 and PT7_RS14705 and PT7_RS14835 and PT7_RS09215 and PT7_RS09220

221. (S)-2-Aceto-2-hydroxybutanoate pyruvate-lyase (carboxylating) (rxn03194_c0), EC 2.2.1.6
   2-Oxobutyrate + 2-Hydroxyethyl-ThPP ⇌ TPP + 2-Aceto-2-hydroxybutanoate  (cytosol)
   Genes: PT7_RS07795 and PT7_RS14705 and PT7_RS14835 and PT7_RS09215 and PT7_RS09220

222. trans-Octodec-2-enoyl-ACP:NAD+ oxidoreductase (A-specific) (rxn05464_c0), EC 1.3.1.0
   NADH + H+ + trans-Octodec-2-enoyl-ACP → NAD + Octodecanoyl-ACP  (cytosol)
   Genes: PT7_RS17395

223. 2-Methylpropanoyl-CoA:oxygen 2,3-oxidoreductase (rxn01923_c0), EC 1.3.99.2
   O2 + 2 Isobutyryl-CoA → 2 H2O + 2 Methacrylyl-CoA  (cytosol)
   Genes: PT7_RS03250 and PT7_RS14775 and PT7_RS00215 and PT7_RS13215 and PT7_RS13080 and PT7_RS11130 and PT7_RS09270

224. isotetradecanoyl-lipoteichoic acid synthesis (n=24), linked, N-acetylglucosamine substituted (rxn10312_c0), EC 2.7.8.-
   24 UDP-N-acetylglucosamine + Isotetradecanoyllipoteichoic acid (n=24), linked, unsubstituted ⇌ 24 UDP + Isotetradecanoyllipoteichoic acid (n=24), linked, N-acetyl-D-glucosamine  (cytosol)
   Genes: PT7_RS10455

225. menaquinone biosynthesis protein-related (rxn04675_c0), EC 2.5.1.64, 4.1.1.71, 4.1.3.-
   2-Oxoglutarate + H+ + Isochorismate → CO2 + Pyruvate + SHCHC  (cytosol)

226. S-Adenosyl-L-methionine hydrolase (rxn00125_c0), EC 3.3.1.2
   H+ + 5-Methylthioadenosine + L-Homoserine → H2O + S-Adenosyl-L-methionine  (cytosol)

227. peptide-methionine:thioredoxin-disulfide S-oxidoreductase (rxn07438_c0), EC 1.8.4.12
   H2O + trdox + Peptide-L-methionine ⇌ trdrd + Peptide-L-methionine (R)-S-oxide  (cytosol)
   Genes: PT7_RS08415

228. hydrogen peroxide reductase (thioredoxin) (rxn09296_c0), EC 1.11.1.-
   H2O2 + trdrd → 2 H2O + trdox  (cytosol)
   Genes: PT7_RS13250 and PT7_RS06960 and PT7_RS04700